Glycerophospholipid metabolism in Numidum massiliense mt3 (part 1 of 2)
Subsystem of AGORA2 Numidum massiliense mt3, a genome-scale metabolic model of Numidum massiliense mt3, version 2.01. It holds 179 reactions and 31 genes.
Reactions are grouped by the subsystem they have in other AGORA2 strains.

1. 1,3-propanediol dehydrogenase, reversible, EC 1.1.1.202
   3-Hydroxypropanal + H+ + NADH ⇌ Propane-1,3-diol + NAD+  (cytoplasm)
   Genes: BN1247_RS13240

2. 14-methyl-hexa-decanoyl-ACP[acyl-carrier-protein] transferase, EC 2.3.1.180
   14-methyl-hexa-decanoyl-ACP + CoA ⇌ acyl carrier protein + fa12coa,Anteiso-C17:0 CoA Anteisoheptadecanoyl-CoA  (cytoplasm)
   Genes: BN1247_RS01225 or BN1247_RS01250 or BN1247_RS01230 or BN1247_RS08030 or BN1247_RS01240 or BN1247_RS01235

3. 2-methylbutanoyl-CoA[acyl-carrier-protein] transferase, EC 2.3.1.180
   2-methylbutanoyl-CoA(4-) + acyl carrier protein ⇌ 2-methylbutanoyl-ACP,2-methylbutyryl-ACP + CoA  (cytoplasm)
   Genes: BN1247_RS01235 or BN1247_RS08030 or BN1247_RS01230 or BN1247_RS01240 or BN1247_RS01250 or BN1247_RS01225

4. 12-methyl-tetra-decanoyl-ACP[acyl-carrier-protein] transferase, EC 2.3.1.180
   12-methyl-tetra-decanoyl-ACP + CoA ⇌ acyl carrier protein + fa4coa,Anteiso-C15:0 CoA Anteisopentadecanoyl-CoA  (cytoplasm)
   Genes: BN1247_RS08030 or BN1247_RS01230 or BN1247_RS01240 or BN1247_RS01225 or BN1247_RS01250 or BN1247_RS01235

5. 2-methylpropionyl-CoA[acyl-carrier-protein] transferase, EC 2.3.1.180
   acyl carrier protein + isobutyryl-CoA(4-) ⇌ 2-methylpropionyl-ACP,isobutyryl-ACP + CoA  (cytoplasm)
   Genes: BN1247_RS01235 or BN1247_RS08030 or BN1247_RS01230 or BN1247_RS01240 or BN1247_RS01225 or BN1247_RS01250

6. 14-methyl-pentadecanoyl-ACP[acyl-carrier-protein] transferase, EC 2.3.1.180
   14-methyl-pentadecanoyl-ACP + CoA ⇌ acyl carrier protein + fa6coa,Iso-C16:0 CoA Isohexadecanoyl-CoA  (cytoplasm)
   Genes: BN1247_RS08030 or BN1247_RS01240 or BN1247_RS01230 or BN1247_RS01250 or BN1247_RS01225 or BN1247_RS01235

7. 15-methyl-hexa-decanoyl-ACP[acyl-carrier-protein] transferase, EC 2.3.1.180
   15-methyl-hexa-decanoyl-ACP + CoA ⇌ acyl carrier protein + fa11coa, Iso-C17:0 CoA Isoheptadecanoyl-CoA  (cytoplasm)
   Genes: BN1247_RS01250 or BN1247_RS01225 or BN1247_RS08030 or BN1247_RS01240 or BN1247_RS01230 or BN1247_RS01235

8. 13-methyl-tetra-decanoyl-ACP[acyl-carrier-protein] transferase, EC 2.3.1.180
   13-methyl-tetra-decanoyl-ACP + CoA ⇌ acyl carrier protein + fa3coa,Iso-C15:0 CoA Isopentadecanoyl-CoA  (cytoplasm)
   Genes: BN1247_RS01235 or BN1247_RS08030 or BN1247_RS01230 or BN1247_RS01240 or BN1247_RS01250 or BN1247_RS01225

9. 12-methyl-tridecanoyl-ACP[acyl-carrier-protein] transferase, EC 2.3.1.180
   12-methyl-tridecanoyl-ACP + CoA ⇌ acyl carrier protein + fa1coa,Iso-C14:0 CoA Isotetradecanoyl-CoA  (cytoplasm)
   Genes: BN1247_RS01225 or BN1247_RS01250 or BN1247_RS08030 or BN1247_RS01240 or BN1247_RS01230 or BN1247_RS01235

10. 3-methylbutanoyl-CoA[acyl-carrier-protein] transferase, EC 2.3.1.180
   acyl carrier protein + Isovaleryl-CoA ⇌ 3-methylbutanoyl-ACP,isovaleryl-ACP + CoA  (cytoplasm)
   Genes: BN1247_RS08030 or BN1247_RS01240 or BN1247_RS01230 or BN1247_RS01250 or BN1247_RS01225 or BN1247_RS01235

11. hexadecanoyl-ACP[acyl-carrier-protein] transferase, EC 2.3.1.180
   CoA + Palmitoyl-ACP (n-C16:0ACP) ⇌ acyl carrier protein + Palmitoyl-CoA (n-C16:0CoA)  (cytoplasm)
   Genes: BN1247_RS01225 or BN1247_RS01250 or BN1247_RS01230 or BN1247_RS08030 or BN1247_RS01240 or BN1247_RS01235

12. stearyl-ACP[acyl-carrier-protein] transferase, EC 2.3.1.180
   CoA + Octadecanoyl-ACP (n-C18:0ACP) ⇌ acyl carrier protein + Stearoyl-CoA (n-C18:0CoA)  (cytoplasm)
   Genes: BN1247_RS01235 or BN1247_RS08030 or BN1247_RS01240 or BN1247_RS01230 or BN1247_RS01225 or BN1247_RS01250

13. tetradecanoyl-ACP[acyl-carrier-protein] transferase, EC 2.3.1.180
   CoA + Myristoyl-ACP (n-C14:0ACP) ⇌ acyl carrier protein + Tetradecanoyl-CoA (n-C14:0CoA)  (cytoplasm)
   Genes: BN1247_RS01225 or BN1247_RS01250 or BN1247_RS01230 or BN1247_RS08030 or BN1247_RS01240 or BN1247_RS01235

14. myristoyl-1-acylglycerol-3-phosphate O-acyltransferase, EC 2.3.1.51
   1-tetradecanoyl-sn-glycerol 3-phosphate + Tetradecanoyl-CoA (n-C14:0CoA) → CoA + 1,2-ditetradecanoyl-sn-glycerol 3-phosphate  (cytoplasm)
   Genes: BN1247_RS03420

15. CDP-diacylglycerol synthetase (n-C14:0), EC 2.7.7.41
   CTP + H+ + 1,2-ditetradecanoyl-sn-glycerol 3-phosphate → CDP-1,2-ditetradecanoylglycerol + Diphosphate  (cytoplasm)
   Genes: BN1247_RS07785

16. Phosphatidylglycerol synthase (n-C14:0), EC 2.7.8.5
   CDP-1,2-ditetradecanoylglycerol + Glycerol 3-phosphate → CMP + H+ + Phosphatidylglycerophosphate (ditetradecanoyl, n-C14:0)  (cytoplasm)
   Genes: BN1247_RS16260 or BN1247_RS15740 or BN1247_RS07505

17. Phosphatidylserine syntase (n-C14:0), EC 2.7.8.8
   CDP-1,2-ditetradecanoylglycerol + L-serine → CMP + H+ + phosphatidylserine (ditetradecanoyl, n-C14:0)  (cytoplasm)
   Genes: BN1247_RS14605

18. Phosphatidylserine decarboxylase (n-C14:0), EC 4.1.1.65
   H+ + phosphatidylserine (ditetradecanoyl, n-C14:0) → CO2 + phosphatidylethanolamine (ditetradecanoyl, n-C14:0)  (cytoplasm)
   Genes: BN1247_RS09800

19. stearoyl-1-acylglycerol-3-phosphate O-acyltransferase, EC 2.3.1.51
   1-octadecanoyl-sn-glycerol 3-phosphate + Stearoyl-CoA (n-C18:0CoA) → CoA + 1,2-dioctadecanoyl-sn-glycerol 3-phosphate  (cytoplasm)
   Genes: BN1247_RS03420

20. CDP-diacylglycerol synthetase (n-C18:0), EC 2.7.7.41
   CTP + H+ + 1,2-dioctadecanoyl-sn-glycerol 3-phosphate → CDP-1,2-dioctadecanoylglycerol + Diphosphate  (cytoplasm)
   Genes: BN1247_RS07785

21. Phosphatidylglycerol synthase (n-C18:0), EC 2.7.8.5
   CDP-1,2-dioctadecanoylglycerol + Glycerol 3-phosphate → CMP + H+ + Phosphatidylglycerophosphate (dioctadecanoyl, n-C18:0)  (cytoplasm)
   Genes: BN1247_RS07505 or BN1247_RS16260 or BN1247_RS15740

22. phosphatidylglycerol phosphate phosphatase (n-C18:0), EC 3.1.3.27
   H2O + Phosphatidylglycerophosphate (dioctadecanoyl, n-C18:0) → Phosphatidylglycerol (dioctadecanoyl, n-C18:0) + phosphate  (cytoplasm)

23. stearoyl-cardiolipin synthase, EC 2.7.8.-
   2 Phosphatidylglycerol (dioctadecanoyl, n-C18:0) ⇌ cardiolipin (tetraoctadecanoyl, n-C18:0) + Glycerol  (cytoplasm)
   Genes: BN1247_RS07240 or BN1247_RS15355

24. myristoyl-cardiolipin synthase, EC 2.7.8.-
   2 Phosphatidylglycerol (ditetradecanoyl, n-C14:0) ⇌ cardiolipin (tetratetradecanoyl, n-C14:0) + Glycerol  (cytoplasm)
   Genes: BN1247_RS07240 or BN1247_RS15355

25. palmitoyl-cardiolipin synthase, EC 2.7.8.-
   2 Phosphatidylglycerol (dihexadecanoyl, n-C16:0) ⇌ cardiolipin (tetrahexadecanoyl, n-C16:0) + Glycerol  (cytoplasm)
   Genes: BN1247_RS15355 or BN1247_RS07240

26. anteisopentadecanoyl-cardiolipin synthase, EC 2.7.8.-
   2 Phosphatidylglycerol (12-methyl-tetradecanoyl, anteiso-C15) ⇌ cardiolipin (12-methyl-tetradecanoyl, anteiso-C15) + Glycerol  (cytoplasm)
   Genes: BN1247_RS15355 or BN1247_RS07240

27. anteisoheptadecanoyl-cardiolipin synthase, EC 2.7.8.-
   2 Phosphatidylglycerol (14-methyl-hexadecanoyl, anteiso-C17) ⇌ cardiolipin (14-methyl-hexadecanoyl, anteiso-C17) + Glycerol  (cytoplasm)
   Genes: BN1247_RS07240 or BN1247_RS15355

28. isotetradecanoyl-cardiolipin synthase, EC 2.7.8.-
   2 Phosphatidylglycerol (12-methyltridecanoyl, iso-C14) ⇌ cardiolipin (12-methyl-tridecanoyl, iso-C14) + Glycerol  (cytoplasm)
   Genes: BN1247_RS15355 or BN1247_RS07240

29. isopentadecanoyl-cardiolipin synthase, EC 2.7.8.-
   2 Phosphatidylglycerol (13-methyltetradecanoyl, iso-C15) ⇌ cardiolipin (13-methyl-tetradecanoyl, iso-C15) + Glycerol  (cytoplasm)
   Genes: BN1247_RS07240 or BN1247_RS15355

30. isohexadecanoyl-cardiolipin synthase, EC 2.7.8.-
   2 Phosphatidylglycerol (14-methylpentadecanoyl, iso-C16) ⇌ cardiolipin (14-methyl-pentadecanoyl, iso-C16) + Glycerol  (cytoplasm)
   Genes: BN1247_RS07240 or BN1247_RS15355

31. isoheptadecanoyl-cardiolipin synthase, EC 2.7.8.-
   2 Phosphatidylglycerol (15-methyl-hexadecanoyl, iso-C17) ⇌ cardiolipin (15-methyl-hexadecanoyl, iso-C17) + Glycerol  (cytoplasm)
   Genes: BN1247_RS15355 or BN1247_RS07240

32. Glycerol dehydrogenase, EC 1.1.1.6
   Glycerol + NAD+ → glycerone + H+ + NADH  (cytoplasm)
   Genes: BN1247_RS06230

33. dihydroxyacetone kinase, EC 2.7.1.29
   ATP + glycerone → ADP + Dihydroxyacetone phosphate + H+  (cytoplasm)
   Genes: BN1247_RS03935 or BN1247_RS03930

34. Alkaline Phosphatase, EC 3.1.3.1
   Dihydroxyacetone phosphate + H2O → glycerone + phosphate  (cytoplasm)
   Genes: BN1247_RS16255 or BN1247_RS12305

35. Glycerol-3-Phosphate Dehydrogenase (NAD), EC 1.1.1.94
   Glycerol 3-phosphate + NAD+ ⇌ Dihydroxyacetone phosphate + H+ + NADH  (cytoplasm)
   Genes: BN1247_RS06120

36. Glycerol Kinase, EC 2.7.1.30
   ATP + Glycerol → ADP + Glycerol 3-phosphate + H+  (cytoplasm)
   Genes: BN1247_RS07460

37. glycerol-3-phosphate acyltransferase (C12:0), EC 2.3.1.15
   Dodecanoyl-ACP (n-C12:0ACP) + Glycerol 3-phosphate → 1-acyl-sn-glycerol 3-phosphate(2-) + acyl carrier protein  (cytoplasm)
   Genes: BN1247_RS06115 and BN1247_RS08040

38. 1-tetradecanoyl-sn-glycerol 3-phosphate O-acyltransferase (n-C12:0), EC 2.3.1.51
   1-acyl-sn-glycerol 3-phosphate(2-) + Dodecanoyl-ACP (n-C12:0ACP) → acyl carrier protein + 1,2-didodecanoyl-sn-glycerol 3-phosphate  (cytoplasm)
   Genes: BN1247_RS03420

39. CDP-diacylglycerol synthetase (n-C12:0), EC 2.7.7.41
   CTP + H+ + 1,2-didodecanoyl-sn-glycerol 3-phosphate → CDP-1,2-didodecanoylglycerol + Diphosphate  (cytoplasm)
   Genes: BN1247_RS07785

40. Phosphatidylglycerol synthase (n-C12:0), EC 2.7.8.5
   CDP-1,2-didodecanoylglycerol + Glycerol 3-phosphate → CMP + H+ + Phosphatidylglycerophosphate (didodecanoyl, n-C12:0)  (cytoplasm)
   Genes: BN1247_RS07505 or BN1247_RS15740 or BN1247_RS16260

41. Phosphatidylserine syntase (n-C12:0), EC 2.7.8.8
   CDP-1,2-didodecanoylglycerol + L-serine → CMP + H+ + phosphatidylserine (didodecanoyl, n-C12:0)  (cytoplasm)
   Genes: BN1247_RS14605

42. Phosphatidylserine decarboxylase (n-C12:0), EC 4.1.1.65
   H+ + phosphatidylserine (didodecanoyl, n-C12:0) → CO2 + phosphatidylethanolamine (didodecanoyl, n-C12:0)  (cytoplasm)
   Genes: BN1247_RS09800

43. Lysophospholipase L1 (2-acylglycerophosphotidate, n-C12:0), EC 3.1.1.5
   1-acyl-sn-glycerol 3-phosphate(2-) + H2O → laurate + Glycerol 3-phosphate + H+  (cytoplasm)
   Genes: BN1247_RS09155

44. glycerol-3-phosphate acyltransferase (C14:0), EC 2.3.1.15
   Glycerol 3-phosphate + Myristoyl-ACP (n-C14:0ACP) → 1-tetradecanoyl-sn-glycerol 3-phosphate + acyl carrier protein  (cytoplasm)
   Genes: BN1247_RS06115 and BN1247_RS08040

45. 1-tetradecanoyl-sn-glycerol 3-phosphate O-acyltransferase (n-C14:0), EC 2.3.1.51
   1-tetradecanoyl-sn-glycerol 3-phosphate + Myristoyl-ACP (n-C14:0ACP) → acyl carrier protein + 1,2-ditetradecanoyl-sn-glycerol 3-phosphate  (cytoplasm)
   Genes: BN1247_RS03420

46. Lysophospholipase L1 (2-acylglycerophosphotidate, n-C14:0), EC 3.1.1.5
   1-tetradecanoyl-sn-glycerol 3-phosphate + H2O → Glycerol 3-phosphate + H+ + tetradecanoate (n-C14:0)  (cytoplasm)
   Genes: BN1247_RS09155

47. glycerol-3-phosphate acyltransferase (C14:1), EC 2.3.1.15
   Glycerol 3-phosphate + cis-tetradec-7-enoyl-[acyl-carrier protein] (n-C14:1) → 1-tetradec-7-enoyl-sn-glycerol 3-phosphate + acyl carrier protein  (cytoplasm)
   Genes: BN1247_RS08040 and BN1247_RS06115

48. 1-tetradec-7-enoyl-sn-glycerol 3-phosphate O-acyltransferase (n-C14:1), EC 2.3.1.51
   1-tetradec-7-enoyl-sn-glycerol 3-phosphate + cis-tetradec-7-enoyl-[acyl-carrier protein] (n-C14:1) → acyl carrier protein + 1,2-ditetradec-7-enoyl-sn-glycerol 3-phosphate  (cytoplasm)
   Genes: BN1247_RS03420

49. CDP-diacylglycerol synthetase (n-C14:1), EC 2.7.7.41
   CTP + H+ + 1,2-ditetradec-7-enoyl-sn-glycerol 3-phosphate → CDP-1,2-ditetradec-7-enoylglycerol + Diphosphate  (cytoplasm)
   Genes: BN1247_RS07785

50. Phosphatidylglycerol synthase (n-C14:1), EC 2.7.8.5
   CDP-1,2-ditetradec-7-enoylglycerol + Glycerol 3-phosphate → CMP + H+ + Phosphatidylglycerophosphate (ditetradec-7-enoyl, n-C14:1)  (cytoplasm)
   Genes: BN1247_RS16260 or BN1247_RS15740 or BN1247_RS07505

51. Phosphatidylserine syntase (n-C14:1), EC 2.7.8.8
   CDP-1,2-ditetradec-7-enoylglycerol + L-serine → CMP + H+ + phosphatidylserine (ditetradec-7-enoyl, n-C14:1)  (cytoplasm)
   Genes: BN1247_RS14605

52. Phosphatidylserine decarboxylase (n-C14:1), EC 4.1.1.65
   H+ + phosphatidylserine (ditetradec-7-enoyl, n-C14:1) → CO2 + phosphatidylethanolamine (ditetradec-7-enoyl, n-C14:1)  (cytoplasm)
   Genes: BN1247_RS09800

53. Lysophospholipase L1 (2-acylglycerophosphotidate, n-C14:1), EC 3.1.1.5
   1-tetradec-7-enoyl-sn-glycerol 3-phosphate + H2O → Glycerol 3-phosphate + H+ + tetradecenoate (n-C14:1)  (cytoplasm)
   Genes: BN1247_RS09155

54. glycerol-3-phosphate acyltransferase (C16:0), EC 2.3.1.15
   Glycerol 3-phosphate + Palmitoyl-ACP (n-C16:0ACP) → 1-hexadecanoyl-sn-glycerol 3-phosphate + acyl carrier protein  (cytoplasm)
   Genes: BN1247_RS06115 and BN1247_RS08040

55. palmitoyl-1-acylglycerol-3-phosphate O-acyltransferase, EC 2.3.1.51
   1-hexadecanoyl-sn-glycerol 3-phosphate + Palmitoyl-CoA (n-C16:0CoA) → CoA + 1,2-dihexadecanoyl-sn-glycerol 3-phosphate  (cytoplasm)
   Genes: BN1247_RS03420

56. CDP-diacylglycerol synthetase (n-C16:0), EC 2.7.7.41
   CTP + H+ + 1,2-dihexadecanoyl-sn-glycerol 3-phosphate → CDP-1,2-dihexadecanoylglycerol + Diphosphate  (cytoplasm)
   Genes: BN1247_RS07785

57. Phosphatidylglycerol synthase (n-C16:0), EC 2.7.8.5
   CDP-1,2-dihexadecanoylglycerol + Glycerol 3-phosphate → CMP + H+ + Phosphatidylglycerophosphate (dihexadecanoyl, n-C16:0)  (cytoplasm)
   Genes: BN1247_RS15740 or BN1247_RS16260 or BN1247_RS07505

58. Phosphatidylserine syntase (n-C16:0), EC 2.7.8.8
   CDP-1,2-dihexadecanoylglycerol + L-serine → CMP + H+ + phosphatidylserine (dihexadecanoyl, n-C16:0)  (cytoplasm)
   Genes: BN1247_RS14605

59. Phosphatidylserine decarboxylase (n-C16:0), EC 4.1.1.65
   H+ + phosphatidylserine (dihexadecanoyl, n-C16:0) → CO2 + phosphatidylethanolamine (dihexadecanoyl, n-C16:0)  (cytoplasm)
   Genes: BN1247_RS09800

60. 1-hexadecanoyl-sn-glycerol 3-phosphate O-acyltransferase (n-C16:0), EC 2.3.1.51
   1-hexadecanoyl-sn-glycerol 3-phosphate + Palmitoyl-ACP (n-C16:0ACP) → acyl carrier protein + 1,2-dihexadecanoyl-sn-glycerol 3-phosphate  (cytoplasm)
   Genes: BN1247_RS03420

61. Lysophospholipase L1 (2-acylglycerophosphotidate, n-C16:0), EC 3.1.1.5
   1-hexadecanoyl-sn-glycerol 3-phosphate + H2O → Glycerol 3-phosphate + H+ + Hexadecanoate (n-C16:0)  (cytoplasm)
   Genes: BN1247_RS09155

62. glycerol-3-phosphate acyltransferase (C16:1), EC 2.3.1.15
   Glycerol 3-phosphate + cis-hexadec-9-enoyl-[acyl-carrier protein] (n-C16:1) → 1-hexadec-9-enoyl-sn-glycerol 3-phosphate + acyl carrier protein  (cytoplasm)
   Genes: BN1247_RS08040 and BN1247_RS06115

63. 1-hexadec-7-enoyl-sn-glycerol 3-phosphate O-acyltransferase (n-C16:1), EC 2.3.1.51
   1-hexadec-9-enoyl-sn-glycerol 3-phosphate + cis-hexadec-9-enoyl-[acyl-carrier protein] (n-C16:1) → acyl carrier protein + 1,2-dihexadec-9-enoyl-sn-glycerol 3-phosphate  (cytoplasm)
   Genes: BN1247_RS03420

64. CDP-diacylglycerol synthetase (n-C16:1), EC 2.7.7.41
   CTP + H+ + 1,2-dihexadec-9-enoyl-sn-glycerol 3-phosphate → CDP-1,2-dihexadec-9-enoylglycerol + Diphosphate  (cytoplasm)
   Genes: BN1247_RS07785

65. Phosphatidylglycerol synthase (n-C16:1), EC 2.7.8.5
   CDP-1,2-dihexadec-9-enoylglycerol + Glycerol 3-phosphate → CMP + H+ + Phosphatidylglycerophosphate (dihexadec-9-enoyl, n-C16:1)  (cytoplasm)
   Genes: BN1247_RS15740 or BN1247_RS16260 or BN1247_RS07505

66. Phosphatidylserine syntase (n-C16:1), EC 2.7.8.8
   CDP-1,2-dihexadec-9-enoylglycerol + L-serine → CMP + H+ + phosphatidylserine (dihexadec-9-enoyl, n-C16:1)  (cytoplasm)
   Genes: BN1247_RS14605

67. Phosphatidylserine decarboxylase (n-C16:1), EC 4.1.1.65
   H+ + phosphatidylserine (dihexadec-9-enoyl, n-C16:1) → CO2 + phosphatidylethanolamine (dihexadec-9enoyl, n-C16:1)  (cytoplasm)
   Genes: BN1247_RS09800

68. Lysophospholipase L1 (2-acylglycerophosphotidate, n-C16:1), EC 3.1.1.5
   1-hexadec-9-enoyl-sn-glycerol 3-phosphate + H2O → Glycerol 3-phosphate + H+ + Hexadecenoate (n-C16:1)  (cytoplasm)
   Genes: BN1247_RS09155

69. glycerol-3-phosphate acyltransferase (C18:0), EC 2.3.1.15
   Glycerol 3-phosphate + Octadecanoyl-ACP (n-C18:0ACP) → 1-octadecanoyl-sn-glycerol 3-phosphate + acyl carrier protein  (cytoplasm)
   Genes: BN1247_RS08040 and BN1247_RS06115

70. 1-octadecanoyl-sn-glycerol 3-phosphate O-acyltransferase (n-C18:0), EC 2.3.1.51
   1-octadecanoyl-sn-glycerol 3-phosphate + Octadecanoyl-ACP (n-C18:0ACP) → acyl carrier protein + 1,2-dioctadecanoyl-sn-glycerol 3-phosphate  (cytoplasm)
   Genes: BN1247_RS03420

71. Lysophospholipase L1 (2-acylglycerophosphotidate, n-C18:0), EC 3.1.1.5
   1-octadecanoyl-sn-glycerol 3-phosphate + H2O → Glycerol 3-phosphate + H+ + octadecanoate (n-C18:0)  (cytoplasm)
   Genes: BN1247_RS09155

72. glycerol-3-phosphate acyltransferase (C18:1), EC 2.3.1.15
   Glycerol 3-phosphate + cis-octadec-11-enoyl-[acyl-carrier protein] (n-C18:1) → 1-octadec-11-enoyl-sn-glycerol 3-phosphate + acyl carrier protein  (cytoplasm)
   Genes: BN1247_RS08040 and BN1247_RS06115

73. 1-octadec-7-enoyl-sn-glycerol 3-phosphate O-acyltransferase (n-C18:1), EC 2.3.1.51
   1-octadec-11-enoyl-sn-glycerol 3-phosphate + cis-octadec-11-enoyl-[acyl-carrier protein] (n-C18:1) → acyl carrier protein + 1,2-dioctadec-11-enoyl-sn-glycerol 3-phosphate  (cytoplasm)
   Genes: BN1247_RS03420

74. CDP-diacylglycerol synthetase (n-C18:1), EC 2.7.7.41
   CTP + H+ + 1,2-dioctadec-11-enoyl-sn-glycerol 3-phosphate → CDP-1,2-dioctadec-11-enoylglycerol + Diphosphate  (cytoplasm)
   Genes: BN1247_RS07785

75. Phosphatidylglycerol synthase (n-C18:1), EC 2.7.8.5
   CDP-1,2-dioctadec-11-enoylglycerol + Glycerol 3-phosphate → CMP + H+ + Phosphatidylglycerophosphate (dioctadec-11-enoyl, n-C18:1)  (cytoplasm)
   Genes: BN1247_RS07505 or BN1247_RS15740 or BN1247_RS16260

76. Phosphatidylserine syntase (n-C18:1), EC 2.7.8.8
   CDP-1,2-dioctadec-11-enoylglycerol + L-serine → CMP + H+ + phosphatidylserine (dioctadec-11-enoyl, n-C18:1)  (cytoplasm)
   Genes: BN1247_RS14605

77. Phosphatidylserine decarboxylase (n-C18:1), EC 4.1.1.65
   H+ + phosphatidylserine (dioctadec-11-enoyl, n-C18:1) → CO2 + phosphatidylethanolamine (dioctadec-11-enoyl, n-C18:1)  (cytoplasm)
   Genes: BN1247_RS09800

78. Lysophospholipase L1 (2-acylglycerophosphotidate, n-C18:1), EC 3.1.1.5
   1-octadec-11-enoyl-sn-glycerol 3-phosphate + H2O → Glycerol 3-phosphate + H+ + octadecenoate (n-C18:1)  (cytoplasm)
   Genes: BN1247_RS09155

79. anteisopentadecanoyl-glycerol-3-phosphate O-acyltransferase, EC 2.3.1.15
   fa4coa,Anteiso-C15:0 CoA Anteisopentadecanoyl-CoA + Glycerol 3-phosphate + H+ → 1-anteisopentadecanoyl-sn-glycerol 3-phosphate (12-methyl-tetradecanoyl, anteiso-C15) + CoA  (cytoplasm)
   Genes: BN1247_RS06115 and BN1247_RS08040

80. anteisopentadecanoyl-1-acylglycerol-3-phosphate O-acyltransferase, EC 2.3.1.51
   1-anteisopentadecanoyl-sn-glycerol 3-phosphate (12-methyl-tetradecanoyl, anteiso-C15) + fa4coa,Anteiso-C15:0 CoA Anteisopentadecanoyl-CoA → CoA + H+ + 1,2-dianteisopentadecanoyl-sn-glycerol 3-phosphate (12-methyl-tetradecanoyl, anteiso-C15)  (cytoplasm)
   Genes: BN1247_RS03420

81. anteisopentadecanoyl-phosphatidate cytidylyltransferase, EC 2.7.7.41
   CTP + H+ + 1,2-dianteisopentadecanoyl-sn-glycerol 3-phosphate (12-methyl-tetradecanoyl, anteiso-C15) → CDP-1,2-dianteisopentadecanoylglycerol (12-methyl-tetradecanoyl, anteiso-C15) + Diphosphate  (cytoplasm)
   Genes: BN1247_RS07785

82. anteisopentadecanoyl-CDPdiacylglycerolsn-glycerol-3-phosphate 3-phosphatidyltransferase, EC 2.7.8.5
   CDP-1,2-dianteisopentadecanoylglycerol (12-methyl-tetradecanoyl, anteiso-C15) + Glycerol 3-phosphate → CMP + H+ + Phosphatidylglycerophosphate (12-methyl-tetradecanoyl, anteiso-C15)  (cytoplasm)
   Genes: BN1247_RS07505 or BN1247_RS15740 or BN1247_RS16260

83. anteisopentadecanoyl-CDPdiacylglycerol-serine O-phosphatidyltransferase, EC 2.7.8.8
   CDP-1,2-dianteisopentadecanoylglycerol (12-methyl-tetradecanoyl, anteiso-C15) + L-serine → CMP + H+ + Phosphatidylserine (12-methyl-tetradecanoyl, anteiso-C15)  (cytoplasm)
   Genes: BN1247_RS14605

84. anteisopentadecanoyl-phosphatidylserine decarboxylase, EC 4.1.1.65
   H+ + Phosphatidylserine (12-methyl-tetradecanoyl, anteiso-C15) → CO2 + Phosphatidylethanolamine (12-methyl-tetradecanoyl, anteiso-C15)  (cytoplasm)
   Genes: BN1247_RS09800

85. anteisoheptadecanoyl-glycerol-3-phosphate O-acyltransferase, EC 2.3.1.15
   fa12coa,Anteiso-C17:0 CoA Anteisoheptadecanoyl-CoA + Glycerol 3-phosphate → 1-anteisoheptadecanoyl-sn-glycerol 3-phosphate (14-methyl-hexadecanoyl, anteiso-C17) + CoA  (cytoplasm)
   Genes: BN1247_RS08040 and BN1247_RS06115

86. anteisoheptadecanoyl-1-acylglycerol-3-phosphate O-acyltransferase, EC 2.3.1.51
   1-anteisoheptadecanoyl-sn-glycerol 3-phosphate (14-methyl-hexadecanoyl, anteiso-C17) + fa12coa,Anteiso-C17:0 CoA Anteisoheptadecanoyl-CoA → CoA + 1,2-dianteisoheptadecanoyl-sn-glycerol 3-phosphate (14-methyl-hexadecanoyl, anteiso-C17)  (cytoplasm)
   Genes: BN1247_RS03420

87. anteisoheptadecanoyl-phosphatidate cytidylyltransferase, EC 2.7.7.41
   CTP + H+ + 1,2-dianteisoheptadecanoyl-sn-glycerol 3-phosphate (14-methyl-hexadecanoyl, anteiso-C17) → CDP-1,2-dianteisoheptadecanoylglycerol (14-methyl-hexadecanoyl, anteiso-C17) + Diphosphate  (cytoplasm)
   Genes: BN1247_RS07785

88. anteisoheptadecanoyl-CDPdiacylglycerolsn-glycerol-3-phosphate 3-phosphatidyltransferase, EC 2.7.8.5
   CDP-1,2-dianteisoheptadecanoylglycerol (14-methyl-hexadecanoyl, anteiso-C17) + Glycerol 3-phosphate → CMP + H+ + Phosphatidylglycerophosphate (14-methyl-hexadecanoyl, anteiso-C17)  (cytoplasm)
   Genes: BN1247_RS07505 or BN1247_RS16260 or BN1247_RS15740

89. anteisoheptadecanoyl-Phosphatidylglycerophosphate phosphohydrolase, EC 3.1.3.27
   H2O + Phosphatidylglycerophosphate (14-methyl-hexadecanoyl, anteiso-C17) → Phosphatidylglycerol (14-methyl-hexadecanoyl, anteiso-C17) + phosphate  (cytoplasm)

90. anteisoheptadecanoyl-CDPdiacylglycerol-serine O-phosphatidyltransferase, EC 2.7.8.8
   CDP-1,2-dianteisoheptadecanoylglycerol (14-methyl-hexadecanoyl, anteiso-C17) + L-serine → CMP + H+ + Phosphatidylserine (14-methyl-hexadecanoyl, anteiso-C17)  (cytoplasm)
   Genes: BN1247_RS14605